Organism: Allium sativum
Source: MapMan bin assignment (PLAZA 5.0)

Core components (11):
Asa4G01349, Asa4G03975, Asa7G07287, Asa1G04586, Asa6G01283, Asa2G07139, Asa7G01769, Asa2G03661, Asa2G03604, Asa7G03767, Asa1G04585

Associated factors (26):
Asa0G04710, Asa1G03140, Asa1G04269, Asa1G04270, Asa2G00700, Asa3G02545, Asa3G04735, Asa4G02581, Asa4G02582, Asa4G02586, Asa4G03811, Asa4G05868, Asa5G01976, Asa5G02934, Asa5G04059, Asa6G00314, Asa6G03120, Asa6G05295, Asa7G01187, Asa7G04230, Asa8G01718, Asa8G01719, Asa8G01720, Asa8G04020, Asa8G04021,
Asa8G04702

MapMan bin: Chromatin organisation > post-translational histone modification > PRC1 bifunctional histone ubiquitination and methylation reader complex
Identifier: 12.3.6
Parent bin: Chromatin organisation > post-translational histone modification
Child terms with annotated genes: Chromatin organisation > post-translational histone modification > PRC1 bifunctional histone ubiquitination and methylation reader complex > core components (11); Chromatin organisation > post-translational histone modification > PRC1 bifunctional histone ubiquitination and methylation reader complex > associated factors (26)
